498199.7 (emmamglass/ProbioticsAndWomensHealth): Exchange and demand reactions
Organism: Dietzia cercidiphylli
42 reactions.

Boundary reactions, extracellular, both ways: Citrate; Mg; Adenosine; K+; L-Methionine; Cytidine; Na+; L-Tyrosine; Mn2+; L-Tryptophan; L-Histidine; Thiamin; Ca2+; L-Leucine; Pyridoxol; L-Proline; Co2+; L-Valine; BIOT; Fe2+; Citrulline; L-Phenylalanine; Phosphate; L-Cysteine; Cl-; Oxaloacetate; H2O; H+; L-Alanine; L-Arginine; L-Asparagine; L-Aspartate; L-Glutamine; L-Glutamate; Glycine; L-Isoleucine; L-Lysine; L-Serine; L-Threonine; D-Glucose; N2.
Boundary reactions, cytosol, leaves the system: Biomass.